Nicotinate and nicotinamide metabolism - Gryllotalpicola protaetiae
KEGG pathway gry00760
Organism: Gryllotalpicola protaetiae (Prokaryotes > Bacteria > Actinomycetota > Gryllotalpicola)
Projected from a reference pathway through KEGG orthologs, so not all of it need apply to this organism.
Only part of this genome's gene assignments is listed here.
Class: Metabolism > Metabolism of cofactors and vitamins

[Reactions]
  L-Aspartate => Iminoaspartate. L-Aspartate + Oxygen <=> Iminoaspartate + Hydrogen peroxide (R00481, EC 1.4.3.16). Catalysed by L-aspartate oxidase: nadB (D7I44_09845).
  Iminoaspartate => Quinolinate. Quinolinate + 2 H2O + Orthophosphate <=> Iminoaspartate + Glycerone phosphate (R04292, EC 2.5.1.72). Catalysed by quinolinate synthase: nadA (D7I44_09850).
  Nicotinate D-ribonucleotide => Nicotinate D-ribonucleoside. Nicotinate D-ribonucleotide + H2O <=> Nicotinate D-ribonucleoside + Orthophosphate (R03346, EC 3.1.3.5). Catalysed by 5'-nucleotidase: D7I44_06795.
  Nicotinamide D-ribonucleotide => Nicotinamide-beta-riboside. Nicotinamide D-ribonucleotide + H2O <=> Nicotinamide-beta-riboside + Orthophosphate (R02323, EC 3.1.3.5). Catalysed by 5'-nucleotidase: D7I44_06795.
